Dca31336 targets
Dianthus caryophyllus, PlantRegMap

Method: promoter scan with the factor's binding motif, no further support

Genes with the motif in their promoter (1119):
Dca10045, Dca10254, Dca10271, Dca10305, Dca10384, Dca10406, Dca10493, Dca10497, Dca10552, Dca1060, Dca10725, Dca10732, Dca10792, Dca10889, Dca11110, Dca11143, Dca11209, Dca11242, Dca11249, Dca11397, Dca11486, Dca11500, Dca11502, Dca11592, Dca11637,
Dca1168, Dca11690, Dca11693, Dca11733, Dca1174, Dca11937, Dca11984, Dca11986, Dca11993, Dca12003, Dca12004, Dca12357, Dca12405, Dca12415, Dca12423, Dca12588, Dca12721, Dca12842, Dca12866, Dca12884, Dca12918, Dca130, Dca13157, Dca13273, Dca13288,
Dca133, Dca13317, Dca13350, Dca13436, Dca13476, Dca13522, Dca13557, Dca13560, Dca13580, Dca13600, Dca13652, Dca13666, Dca13783, Dca13805, Dca13816, Dca13866, Dca14040, Dca14041, Dca14188, Dca14198, Dca14206, Dca14257, Dca1440, Dca14419, Dca1445,
Dca14473, Dca14480, Dca14510, Dca14524, Dca14696, Dca14941, Dca15083, Dca1509, Dca15161, Dca15252, Dca15264, Dca15266, Dca15315, Dca15351, Dca15354, Dca15497, Dca1556, Dca15602, Dca15680, Dca15736, Dca15756, Dca15764, Dca15840, Dca15931, Dca15933,
Dca15972, Dca1599, Dca16046, Dca16070, Dca16150, Dca16248, Dca16302, Dca16316, Dca16352, Dca16433, Dca16453, Dca16475, Dca16491, Dca16566, Dca16581, Dca16607, Dca16615, Dca16669, Dca16700, Dca16769, Dca16915, Dca16958, Dca1707, Dca17104, Dca17140,
Dca17210, Dca17238, Dca17241, Dca17295, Dca17331, Dca17508, Dca1755, Dca17604, Dca1762, Dca17726, Dca17764, Dca17785, Dca17889, Dca1790, Dca18005, Dca18120, Dca18121, Dca18151, Dca18175, Dca18178, Dca18197, Dca18238, Dca18332, Dca18380, Dca18433,
Dca1846, Dca1847, Dca18525, Dca18551, Dca18576, Dca18608, Dca18612, Dca18722, Dca1894, Dca18993, Dca19018, Dca19024, Dca1907, Dca19236, Dca19383, Dca19418, Dca19434, Dca19458, Dca19467, Dca19476, Dca19501, Dca19502, Dca19623, Dca19634, Dca19668,
Dca19691, Dca19725, Dca19748, Dca19750, Dca19815, Dca19825, Dca19978, Dca20023, Dca20048, Dca20115, Dca2014, Dca20194, Dca20230, Dca20247, Dca20260, Dca20264, Dca20273, Dca20310, Dca20459, Dca20480, Dca20509, Dca20551, Dca20554, Dca20611, Dca20641,
Dca20648, Dca20685, Dca20725, Dca20817, Dca20898, Dca20903, Dca20955, Dca21055, Dca21074, Dca21212, Dca21237, Dca2136, Dca214, Dca21415, Dca21523, Dca21609, Dca21619, Dca21801, Dca21829, Dca21867, Dca21906, Dca2204, Dca22165, Dca22181, Dca22210,
Dca22232, Dca22270, Dca22384, Dca22398, Dca22422, Dca22509, Dca22558, Dca22559, Dca22575, Dca22680, Dca2273, Dca22738, Dca22743, Dca22766, Dca22806, Dca22923, Dca22943, Dca23008, Dca23097, Dca2316, Dca23194, Dca23273, Dca23292, Dca23322, Dca23364,
Dca23381, Dca23488, Dca23518, Dca2354, Dca23604, Dca23647, Dca23688, Dca23740, Dca23851, Dca23862, Dca2397, Dca24013, Dca24015, Dca24048, Dca24202, Dca24203, Dca24238, Dca24304, Dca244, Dca24426, Dca24431, Dca24465, Dca24488, Dca24508, Dca24514,
Dca24583, Dca24631, Dca24798, Dca24908, Dca2494, Dca24968, Dca24972, Dca2511, Dca25132, Dca25297, Dca25315, Dca25494, Dca25508, Dca25518, Dca25723, Dca25724, Dca25734, Dca25913, Dca25919, Dca25920, Dca25922, Dca25924, Dca25959, Dca25962, Dca25983,
Dca25984, Dca26099, Dca26248, Dca26306, Dca2634, Dca26514, Dca26640, Dca26652, Dca26655, Dca26699, Dca26731, Dca26768, Dca26776, Dca26782, Dca26802, Dca26877, Dca26893, Dca26905, Dca27137, Dca27275, Dca27285, Dca27312, Dca27384, Dca2740, Dca2742,
Dca27443, Dca27464, Dca27584, Dca27675, Dca2773, Dca27814, Dca27821, Dca28022, Dca28029, Dca28160, Dca28227, Dca28294, Dca28308, Dca28367, Dca28380, Dca28391, Dca28447, Dca28543, Dca28616, Dca28621, Dca28636, Dca28639, Dca28648, Dca28666, Dca28672,
Dca28884, Dca28885, Dca28953, Dca29016, Dca29176, Dca29187, Dca29206, Dca2924, Dca2931, Dca29329, Dca29339, Dca29376, Dca29379, Dca29641, Dca29709, Dca29712, Dca29715, Dca29716, Dca29752, Dca29777, Dca2978, Dca29783, Dca2979, Dca2981, Dca29810,
Dca29837, Dca2988, Dca29896, Dca29946, Dca30020, Dca30025, Dca30109, Dca3014, Dca30155, Dca30171, Dca30232, Dca30239, Dca3026, Dca30334, Dca30339, Dca30340, Dca30475, Dca3057, Dca30599, Dca30625, Dca30671, Dca30804, Dca30864, Dca30902, Dca31041,
Dca31045, Dca31063, Dca31104, Dca31147, Dca31225, Dca31274, Dca31276, Dca31292, Dca31322, Dca31342, Dca31391, Dca31416, Dca31507, Dca31530, Dca31597, Dca31664, Dca31665, Dca31685, Dca31693, Dca31727, Dca31760, Dca31823, Dca31846, Dca32011, Dca32076,
Dca3211, Dca32130, Dca32135, Dca32232, Dca32257, Dca32272, Dca32277, Dca32328, Dca32427, Dca32529, Dca32627, Dca32646, Dca32681, Dca32701, Dca32703, Dca32788, Dca32809, Dca32857, Dca32918, Dca32931, Dca32951, Dca3301, Dca33029, Dca3309, Dca33102,
Dca33232, Dca33431, Dca33456, Dca33540, Dca33550, Dca33666, Dca33697, Dca33727, Dca33754, Dca33792, Dca33802, Dca33998, Dca34001, Dca34040, Dca34082, Dca34089, Dca34090, Dca34148, Dca34233, Dca34402, Dca34427, Dca34443, Dca3447, Dca34551, Dca34603,
Dca34622, Dca34639, Dca34640, Dca34683, Dca34692, Dca34707, Dca34861, Dca34870, Dca34873, Dca34875, Dca34935, Dca34942, Dca34994, Dca35014, Dca35137, Dca35181, Dca35194, Dca35247, Dca35276, Dca35296, Dca35375, Dca35432, Dca35437, Dca3546, Dca3554,
Dca35593, Dca35742, Dca35853, Dca35873, Dca35960, Dca35977, Dca36115, Dca36257, Dca36498, Dca36513, Dca36515, Dca36568, Dca3666, Dca36675, Dca36862, Dca36968, Dca36982, Dca37081, Dca37083, Dca37092, Dca37139, Dca37182, Dca37186, Dca37205, Dca37209,
Dca37213, Dca3725, Dca37301, Dca37317, Dca37337, Dca37351, Dca37443, Dca3751, Dca37722, Dca37730, Dca37826, Dca37835, Dca37836, Dca37978, Dca38005, Dca38033, Dca38046, Dca38055, Dca3806, Dca38073, Dca38110, Dca3813, Dca38134, Dca38359, Dca38460,
Dca38619, Dca38708, Dca38738, Dca38749, Dca38754, Dca38756, Dca38801, Dca38814, Dca38868, Dca38869, Dca38916, Dca38921, Dca38988, Dca39037, Dca39047, Dca39060, Dca39081, Dca39168, Dca39258, Dca39426, Dca39528, Dca39682, Dca39720, Dca39771, Dca39845,
Dca39890, Dca39909, Dca39969, Dca39974, Dca39978, Dca40201, Dca40267, Dca40279, Dca40291, Dca40333, Dca40334, Dca40405, Dca40452, Dca40453, Dca40469, Dca40506, Dca40519, Dca40547, Dca40696, Dca40703, Dca4071, Dca40760, Dca4079, Dca40812, Dca40858,
Dca40915, Dca40981, Dca41009, Dca41033, Dca41111, Dca41134, Dca41200, Dca41214, Dca41295, Dca41303, Dca41363, Dca41376, Dca41421, Dca41436, Dca41440, Dca41470, Dca41541, Dca41569, Dca4158, Dca41615, Dca41686, Dca41714, Dca41780, Dca41788, Dca41902,
Dca41903, Dca41947, Dca41986, Dca41988, Dca41990, Dca41991, Dca42028, Dca42078, Dca42117, Dca42127, Dca42308, Dca42342, Dca42424, Dca42590, Dca42656, Dca42681, Dca42709, Dca42782, Dca42786, Dca42815, Dca42848, Dca42917, Dca42961, Dca43041, Dca43124,
Dca43127, Dca43141, Dca43148, Dca43167, Dca43410, Dca43414, Dca43495, Dca43566, Dca43571, Dca43643, Dca43695, Dca43713, Dca43769, Dca43799, Dca43965, Dca43981, Dca44012, Dca44061, Dca44090, Dca44091, Dca44114, Dca44126, Dca44133, Dca44154, Dca44271,
Dca44503, Dca44560, Dca44583, Dca44587, Dca44600, Dca44668, Dca4471, Dca44729, Dca44756, Dca44787, Dca44826, Dca44836, Dca44982, Dca44983, Dca44998, Dca45062, Dca45069, Dca45188, Dca45189, Dca45266, Dca45298, Dca45338, Dca45387, Dca45412, Dca45461,
Dca45465, Dca455, Dca45520, Dca45521, Dca45542, Dca45554, Dca4557, Dca45600, Dca45643, Dca45758, Dca4579, Dca45804, Dca45891, Dca45929, Dca45960, Dca45996, Dca46051, Dca46147, Dca4620, Dca46243, Dca46286, Dca46330, Dca46341, Dca46370, Dca46481,
Dca46554, Dca46587, Dca46632, Dca46673, Dca46891, Dca4703, Dca47104, Dca47353, Dca47355, Dca47412, Dca47427, Dca47458, Dca47504, Dca47660, Dca4773, Dca47786, Dca47842, Dca47869, Dca48074, Dca48357, Dca48385, Dca48446, Dca48565, Dca48567, Dca48658,
Dca48668, Dca48691, Dca4878, Dca48801, Dca48804, Dca4881, Dca4888, Dca48977, Dca4898, Dca49024, Dca49108, Dca49182, Dca49187, Dca492, Dca49310, Dca49330, Dca49407, Dca49534, Dca49687, Dca49693, Dca49701, Dca49709, Dca49748, Dca49846, Dca49905,
Dca49968, Dca5003, Dca50035, Dca50046, Dca50117, Dca50118, Dca50164, Dca50202, Dca50216, Dca50251, Dca50280, Dca50285, Dca50431, Dca50441, Dca50464, Dca50644, Dca50737, Dca50768, Dca5086, Dca50888, Dca50996, Dca51003, Dca51020, Dca51021, Dca51110,
Dca51114, Dca51139, Dca51176, Dca51312, Dca51434, Dca51490, Dca51607, Dca51628, Dca51668, Dca51669, Dca51697, Dca51837, Dca51950, Dca52016, Dca52039, Dca52056, Dca52080, Dca52084, Dca521, Dca52166, Dca522, Dca52222, Dca52261, Dca52285, Dca52456,
Dca52488, Dca52549, Dca52614, Dca52646, Dca52714, Dca52772, Dca52843, Dca52911, Dca53015, Dca53021, Dca53059, Dca53065, Dca5314, Dca53154, Dca53215, Dca53233, Dca53296, Dca53307, Dca53309, Dca53348, Dca53389, Dca5354, Dca53592, Dca53697, Dca53790,
Dca53831, Dca53838, Dca53852, Dca53867, Dca53869, Dca53898, Dca53985, Dca54026, Dca5411, Dca54154, Dca5422, Dca54234, Dca54246, Dca54252, Dca54253, Dca54262, Dca54329, Dca54350, Dca54369, Dca54381, Dca54395, Dca54413, Dca54498, Dca54545, Dca54577,
Dca54629, Dca54654, Dca54796, Dca54810, Dca54822, Dca54829, Dca54899, Dca54969, Dca55045, Dca55107, Dca55148, Dca55153, Dca55155, Dca55194, Dca5522, Dca5523, Dca55242, Dca55417, Dca55423, Dca55536, Dca55593, Dca55596, Dca55602, Dca55707, Dca5572,
Dca55861, Dca55882, Dca55937, Dca55946, Dca55977, Dca55978, Dca56058, Dca56089, Dca56216, Dca56333, Dca56357, Dca56564, Dca56605, Dca5681, Dca5685, Dca56991, Dca57046, Dca57072, Dca57113, Dca57316, Dca57369, Dca57380, Dca57386, Dca57402, Dca57403,
Dca57442, Dca57458, Dca57532, Dca57598, Dca5764, Dca57714, Dca57743, Dca57809, Dca57834, Dca58066, Dca58112, Dca58168, Dca58284, Dca58355, Dca58376, Dca584, Dca58407, Dca58451, Dca58520, Dca5865, Dca5866, Dca58706, Dca58715, Dca58740, Dca58748,
Dca58797, Dca58880, Dca58918, Dca58923, Dca59013, Dca59034, Dca59072, Dca59087, Dca59131, Dca59162, Dca5920, Dca59202, Dca59219, Dca59326, Dca5936, Dca59388, Dca5945, Dca59463, Dca59491, Dca59511, Dca59536, Dca59541, Dca5960, Dca59616, Dca59623,
Dca59676, Dca59684, Dca59704, Dca59768, Dca5983, Dca59838, Dca5984, Dca5995, Dca59962, Dca5999, Dca60080, Dca60183, Dca60264, Dca60274, Dca60282, Dca60375, Dca60386, Dca60393, Dca60465, Dca60532, Dca60552, Dca60628, Dca60646, Dca60677, Dca60707,
Dca60780, Dca60789, Dca60824, Dca60840, Dca60925, Dca6105, Dca61141, Dca61149, Dca61263, Dca61277, Dca61307, Dca61308, Dca61312, Dca61357, Dca61369, Dca61425, Dca61458, Dca61497, Dca6170, Dca61823, Dca61824, Dca61913, Dca61948, Dca61962, Dca61973,
Dca62088, Dca6211, Dca62164, Dca62168, Dca62231, Dca62256, Dca62293, Dca62306, Dca62414, Dca62443, Dca62491, Dca62494, Dca62556, Dca62566, Dca62587, Dca62618, Dca6419, Dca6430, Dca6449, Dca6492, Dca6515, Dca6548, Dca6570, Dca6627, Dca6676,
Dca6758, Dca6767, Dca6781, Dca6794, Dca6799, Dca6812, Dca6915, Dca6925, Dca6948, Dca6957, Dca6958, Dca6966, Dca7114, Dca7258, Dca7267, Dca7289, Dca7346, Dca7362, Dca7433, Dca7564, Dca7698, Dca7840, Dca7904, Dca7905, Dca791,
Dca7999, Dca8009, Dca8012, Dca8025, Dca8087, Dca8156, Dca826, Dca8272, Dca8296, Dca8391, Dca8406, Dca843, Dca8439, Dca8483, Dca853, Dca8686, Dca8745, Dca8748, Dca875, Dca8852, Dca8970, Dca9049, Dca9166, Dca9188, Dca9227,
Dca9230, Dca9231, Dca926, Dca9345, Dca942, Dca9450, Dca9481, Dca9509, Dca9541, Dca9565, Dca9665, Dca9684, Dca9690, Dca9726, Dca9750, Dca9781, Dca9882, Dca9950, Dca9993
